# Pentose and glucuronate interconversions - Pseudomonas tritici
KEGG pathway ptrt00040
Organism: Pseudomonas tritici (Prokaryotes > Bacteria > other Gammaproteobacteria > Pseudomonas)
Projected from a reference pathway through KEGG orthologs, so not all of it need apply to this organism.
Class: Metabolism > Carbohydrate metabolism

## Reactions
* UDP-glucose <=> UDP-glucuronate. UDP-glucose + H2O + 2 NAD+ <=> UDP-glucuronate + 2 NADH + 2 H+ (R00286, EC 1.1.1.22). Catalysed by UDPglucose 6-dehydrogenase: HU722_0015235.
* D-Xylulose <=> D-Xylulose 5-phosphate. ATP + D-Xylulose <=> ADP + D-Xylulose 5-phosphate (R01639, EC 2.7.1.17). Catalysed by xylulokinase: xylB (HU722_0013550), xylB (HU722_0014505).
* D-Glucose 1-phosphate => UDP-glucose. UTP + D-Glucose 1-phosphate <=> Diphosphate + UDP-glucose (R00289, EC 2.7.7.9). Catalysed by UTP--glucose-1-phosphate uridylyltransferase: galU (HU722_0015470).
* D-Xylose => D-Xylonolactone. D-Xylose + NAD+ <=> D-Xylonolactone + NADH + H+ (R01429, EC 1.1.1.175). Catalysed by D-xylose 1-dehydrogenase: HU722_0011945.
* 2,5-Dioxopentanoate => 2-Oxoglutarate. 2,5-Dioxopentanoate + NADP+ + H2O <=> 2-Oxoglutarate + NADPH + H+ (R00264, EC 1.2.1.26). Catalysed by 2,5-dioxopentanoate dehydrogenase: HU722_0011915, HU722_0015810.
* 2,5-Dioxopentanoate => 2-Oxoglutarate. 2,5-Dioxopentanoate + NAD+ + H2O <=> 2-Oxoglutarate + NADH + H+ (R11768, EC 1.2.1.-). Catalysed by alpha-ketoglutaric semialdehyde dehydrogenase: HU722_0005490.
* D-Xylose <=> D-Xylulose (R01432, EC 5.3.1.5). Catalysed by xylose isomerase: xylA (HU722_0011800).
* D-Ribulose 5-phosphate <=> D-Xylulose 5-phosphate (R01529, EC 5.1.3.1). Catalysed by ribulose-phosphate 3-epimerase: rpe (HU722_0026830).
* D-Ribulose <=> D-Ribulose 5-phosphate. ATP + D-Ribulose <=> ADP + D-Ribulose 5-phosphate (R01526, EC 2.7.1.16). Catalysed by ribulokinase: HU722_0018660.
* L-Ribulose <=> L-Ribulose 5-phosphate. ATP + L-Ribulose <=> ADP + L-Ribulose 5-phosphate (R02439, EC 2.7.1.16). Catalysed by ribulokinase: HU722_0018660.
